Organism: Pseudomonas xionganensis. Proteins placed by automatic annotation (unreviewed entries).

Sub-pathway: FAD from FMN
Step 1 of 1: FAD synthase (EC 2.7.7.2); riboflavin kinase (EC 2.7.1.26). Genes: ribF (GJV18_05070, A0A6I4KVE1)
  FMN + ATP + H(+) = FAD + diphosphate [RHEA:17237]
  riboflavin + ATP = FMN + ADP + H(+) [RHEA:14357]

Pathway: FAD biosynthesis (cofactor biosynthesis) in Pseudomonas xionganensis.
